Porphyrin metabolism - Cellulomonas xiejunii
KEGG pathway cxie00860
Organism: Cellulomonas xiejunii (Prokaryotes > Bacteria > Actinomycetota > Cellulomonas)
The steps and any description are KEGG's general ones. This genome's genes are matched to them by orthology.
Class: Metabolism > Metabolism of cofactors and vitamins

Porphyrins are a group of chemical compounds with the backbone ring structure consisting of four linked pyrrole units. Metal complexes of porphyrins, as well as those of corrinoids with the one-carbon shorter ring structure, play important biological roles. They include iron-containing heme, magnesium-containing chlorophyll, nickel-containing coenzyme F430 and cobalt-containing cobamide (such as vitamin B12 coenzyme) as shown in this map.

Heme biosynthesis, bacteria, glutamyl-tRNA => coproporphyrin III => heme (module M00926, complete in this genome)
1. L-Glutamyl-tRNA(Glu) => (S)-4-Amino-5-oxopentanoate. L-Glutamyl-tRNA(Glu) + NADPH + H+ <=> (S)-4-Amino-5-oxopentanoate + tRNA(Glu) + NADP+ (R04109, EC 1.2.1.70). Catalysed by glutamyl-tRNA reductase: NP048_17830.
2. (S)-4-Amino-5-oxopentanoate => 5-Aminolevulinate. 5-Aminolevulinate <=> (S)-4-Amino-5-oxopentanoate (R02272, EC 5.4.3.8). Catalysed by glutamate-1-semialdehyde 2,1-aminomutase: hemL (NP048_17860).
3. 5-Aminolevulinate => Porphobilinogen. 2 5-Aminolevulinate <=> Porphobilinogen + 2 H2O (R00036, EC 4.2.1.24). Catalysed by porphobilinogen synthase: hemB (NP048_17855).
4. Porphobilinogen => Hydroxymethylbilane. 4 Porphobilinogen + H2O <=> Hydroxymethylbilane + 4 Ammonia (R00084, EC 2.5.1.61). Catalysed by hydroxymethylbilane synthase: hemC (NP048_17845).
5. Hydroxymethylbilane => Uroporphyrinogen III. Hydroxymethylbilane <=> Uroporphyrinogen III + H2O (R03165, EC 4.2.1.75). Catalysed by uroporphyrinogen-III synthase: NP048_08995.
6. Uroporphyrinogen III => Coproporphyrinogen III. Uroporphyrinogen III <=> Coproporphyrinogen III + 4 CO2 (R03197, EC 4.1.1.37). Catalysed by uroporphyrinogen decarboxylase: hemE (NP048_17835).
7. Coproporphyrinogen III => Coproporphyrin III. Coproporphyrinogen III + 3 Oxygen <=> Coproporphyrin III + 3 Hydrogen peroxide (R04178, EC 1.3.3.15). Catalysed by protoporphyrinogen/coproporphyrinogen III oxidase: NP048_17840.
8. Coproporphyrin III => Fe-coproporphyrin III. Fe-coproporphyrin III + 2 H+ <=> Coproporphyrin III + Fe2+ (R11329, EC 4.99.1.9). Catalysed by protoporphyrin/coproporphyrin ferrochelatase: NP048_12170.
9. Fe-coproporphyrin III => Heme. Fe-coproporphyrin III + 2 Hydrogen peroxide <=> Heme + 2 CO2 + 4 H2O (R11522, EC 1.3.98.5). Catalysed by hydrogen peroxide-dependent heme synthase: NP048_12165.

Siroheme biosynthesis, glutamyl-tRNA => siroheme (module M00846, complete in this genome)
1. L-Glutamyl-tRNA(Glu) => (S)-4-Amino-5-oxopentanoate. Reaction R04109 (NP048_17830), as in step 1 of module M00926.
2. (S)-4-Amino-5-oxopentanoate => 5-Aminolevulinate. Reaction R02272 (hemL), as in step 2 of module M00926.
3. 5-Aminolevulinate => Porphobilinogen. Reaction R00036 (hemB), as in step 3 of module M00926.
4. Porphobilinogen => Hydroxymethylbilane. Reaction R00084 (hemC), as in step 4 of module M00926.
5. Hydroxymethylbilane => Uroporphyrinogen III. Reaction R03165 (NP048_08995), as in step 5 of module M00926.
6. Uroporphyrinogen III => Precorrin 2. 2 S-Adenosyl-L-methionine + Uroporphyrinogen III <=> 2 S-Adenosyl-L-homocysteine + Precorrin 2 (R03194, EC 2.1.1.107). Catalysed by uroporphyrin-III C-methyltransferase / precorrin-2 dehydrogenase / sirohydrochlorin ferrochelatase: cobA (NP048_08640), cobA (NP048_08990).
7. Precorrin 2 => Sirohydrochlorin. Precorrin 2 + NAD+ <=> Sirohydrochlorin + NADH + H+ (R03947, EC 1.3.1.76). Catalysed by uroporphyrin-III C-methyltransferase / precorrin-2 dehydrogenase / sirohydrochlorin ferrochelatase: cobA.
8. Sirohydrochlorin => Siroheme. Siroheme + 2 H+ <=> Fe2+ + Sirohydrochlorin (R02864, EC 4.99.1.4). Catalysed by uroporphyrin-III C-methyltransferase / precorrin-2 dehydrogenase / sirohydrochlorin ferrochelatase: cobA.

Heme biosynthesis, plants and bacteria, glutamate => heme (module M00121, partly present)
1. L-Glutamate => L-Glutamyl-tRNA(Glu). tRNA(Glu) + L-Glutamate + ATP <=> L-Glutamyl-tRNA(Glu) + Diphosphate + AMP (R05578, EC 6.1.1.17). Catalysed by glutamyl-tRNA synthetase: gltX (NP048_06070).
2. L-Glutamyl-tRNA(Glu) => (S)-4-Amino-5-oxopentanoate. Reaction R04109 (NP048_17830), as in step 1 of module M00926.
3. (S)-4-Amino-5-oxopentanoate => 5-Aminolevulinate. Reaction R02272 (hemL), as in step 2 of module M00926.
4. 5-Aminolevulinate => Porphobilinogen. Reaction R00036 (hemB), as in step 3 of module M00926.
5. Porphobilinogen => Hydroxymethylbilane. Reaction R00084 (hemC), as in step 4 of module M00926.
6. Hydroxymethylbilane => Uroporphyrinogen III. Reaction R03165 (NP048_08995), as in step 5 of module M00926.
7. Uroporphyrinogen III => Coproporphyrinogen III. Reaction R03197 (hemE), as in step 6 of module M00926.
8. Coproporphyrinogen III => Protoporphyrinogen IX. Reaction R03220 or R06895. No gene is listed for this step.
9. Protoporphyrinogen IX => Protoporphyrin. Protoporphyrinogen IX + 3 Oxygen <=> Protoporphyrin + 3 Hydrogen peroxide (R03222, EC 1.3.3.4). Catalysed by protoporphyrinogen/coproporphyrinogen III oxidase: NP048_17840. Alternatively: Protoporphyrinogen IX + 3 Quinone <=> Protoporphyrin + 3 Hydroquinone (R09489, EC 1.3.5.3). Catalysed by menaquinone-dependent protoporphyrinogen oxidase: NP048_10700, NP048_12180.
10. Protoporphyrin => Heme. Protoporphyrin + Fe2+ <=> Heme + 2 H+ (R00310, EC 4.98.1.1). Catalysed by protoporphyrin/coproporphyrin ferrochelatase: NP048_12170.

Further reactions
  N1-(5-Phospho-alpha-D-ribosyl)-5,6-dimethylbenzimidazole => alpha-Ribazole. N1-(5-Phospho-alpha-D-ribosyl)-5,6-dimethylbenzimidazole + H2O <=> alpha-Ribazole + Orthophosphate (R04594, EC 3.1.3.73). Catalysed by ribonuclease H / adenosylcobalamin/alpha-ribazole phosphatase: NP048_10845.
  Uroporphyrinogen I => Coproporphyrinogen I. Uroporphyrinogen I <=> Coproporphyrinogen I + 4 CO2 (R04972, EC 4.1.1.37). Catalysed by uroporphyrinogen decarboxylase: hemE.
  Heme => Heme O. Heme + H2O + trans,trans-Farnesyl diphosphate <=> Heme O + Diphosphate (R07411, EC 2.5.1.141). Catalysed by heme o synthase: NP048_09815.
  Heme O => Heme A. Heme O + H2O + 2 Acceptor <=> Heme A + 2 Reduced acceptor (R07412, EC 1.17.99.9). Catalysed by heme a synthase: NP048_08285.
  Heme => Biliverdin + Fe2+. Heme + 6 Reduced ferredoxin + 3 Oxygen + 6 H+ <=> Biliverdin + Fe2+ + CO + 6 Oxidized ferredoxin + 3 H2O (R11579, EC 1.14.15.20). Catalysed by heme oxygenase (biliverdin-producing, ferredoxin): NP048_05415.

Modules complete in this genome
  Siroheme biosynthesis, glutamyl-tRNA => siroheme (M00846)
  Heme biosynthesis, bacteria, glutamyl-tRNA => coproporphyrin III => heme (M00926)
